A KEGG organism pathway
Organism: Nocardia arthritidis (Prokaryotes > Bacteria > Actinomycetota > Nocardia)
Genes are placed on KEGG's reference pathway by orthology. The organism may not use every step.
Only part of this genome's gene assignments is listed here.

Genes
- groL (F5544_05925): chaperonin GroEL [K04077; EC 5.6.1.7]
- groL (F5544_42030): chaperonin GroEL [K04077; EC 5.6.1.7]
- F5544_11810: HSP90 family protein [K04079]

Name of this pathway: Integrated stress response (ISR) signaling pathway - Nocardia arthritidis
KEGG pathway nah04156
Class: Cellular Processes > Cell growth and death
